Pathway: Lysine degradation - Fructilactobacillus fructivorans
KEGG pathway lfv00310
Organism: Fructilactobacillus fructivorans (Prokaryotes > Bacteria > Bacilli > Fructilactobacillus)
Genes are placed on KEGG's reference pathway by orthology. The organism may not use every step.
Class: Metabolism > Amino acid metabolism

## Reactions
- 5-Oxopentanoate <=> Glutarate. 5-Oxopentanoate + NAD+ + H2O <=> Glutarate + NADH + H+ (R02401, EC 1.2.1.20). Catalysed by succinate-semialdehyde dehydrogenase / glutarate-semialdehyde dehydrogenase: LF543_06610.
- (S)-3-Hydroxybutanoyl-CoA <=> Acetoacetyl-CoA. (S)-3-Hydroxybutanoyl-CoA + NAD+ <=> Acetoacetyl-CoA + NADH + H+ (R01975, EC 1.1.1.35). Catalysed by 3-hydroxyacyl-CoA dehydrogenase: LF543_05005.
- Acetoacetyl-CoA => Acetyl-CoA. 2 Acetyl-CoA <=> CoA + Acetoacetyl-CoA (R00238, EC 2.3.1.9). Catalysed by acetyl-CoA C-acetyltransferase: LF543_06525.
